Pathway: Ubiquinone and other terpenoid-quinone biosynthesis - Lignipirellula cremea
KEGG pathway lcre00130
Organism: Lignipirellula cremea (Prokaryotes > Bacteria > Planctomycetota > Lignipirellula)
Genes are placed on KEGG's reference pathway by orthology. The organism may not use every step.
Class: Metabolism > Metabolism of cofactors and vitamins

Ubiquinone (UQ), also called coenzyme Q, and plastoquinone (PQ) are electron carriers in oxidative phosphorylation and photosynthesis, respectively. The quinoid nucleus of ubiquinone is derived from the shikimate pathway; 4-hydroxybenzoate is directly formed from chorismate in bacteria, while it can be formed from either chorismate or tyrosine in yeast. The following biosynthesis of terpenoid moiety involves reactions of prenylation, decarboxylation, and three hydroxylations alternating with three methylations. The order of these reactions are somewhat different between bacteria and yeast. Phylloquinone (vitamin K1), menaquinone (vitamin K2), and tocopherol (vitamin E) are fat-soluble vitamins. Phylloquinone is a compound present in all photosynthetic plants serving as a cofactor for photosystem I-mediated electron transport. Menaquinone is an obligatory component of the electron-transfer pathway in bacteria.

Menaquinone biosynthesis, futalosine pathway (module M00930, complete in this genome):
Step 1: Chorismate => 3-[(1-Carboxyvinyl)oxy]benzoate. Chorismate <=> 3-[(1-Carboxyvinyl)oxy]benzoate + H2O (R10666, EC 4.2.1.151). Catalysed by chorismate dehydratase: mqnA (Pla8534_56100).
Step 2: 3-[(1-Carboxyvinyl)oxy]benzoate => 6-Amino-6-deoxyfutalosine. S-Adenosyl-L-methionine + 3-[(1-Carboxyvinyl)oxy]benzoate + H2O <=> 6-Amino-6-deoxyfutalosine + L-Methionine + HCO3- (R10667, EC 2.5.1.120). Catalysed by aminodeoxyfutalosine synthase: mqnE_1 (Pla8534_17400).
Step 3: 6-Amino-6-deoxyfutalosine => Futalosine. 6-Amino-6-deoxyfutalosine + H2O <=> Futalosine + Ammonia (R10695, EC 3.5.4.40). Catalysed by aminodeoxyfutalosine deaminase: Pla8534_48010.
Step 4: Futalosine => Dehypoxanthine futalosine. Futalosine + H2O <=> Dehypoxanthine futalosine + Hypoxanthine (R08587, EC 3.2.2.26). Catalysed by futalosine hydrolase: mqnB (Pla8534_45380).
Step 5: Dehypoxanthine futalosine => Cyclic dehypoxanthine futalosine. Dehypoxanthine futalosine + S-Adenosyl-L-methionine <=> Cyclic dehypoxanthine futalosine + 5'-Deoxyadenosine + L-Methionine (R08588, EC 1.21.98.1). Catalysed by cyclic dehypoxanthinyl futalosine synthase: mqnE_2 (Pla8534_56090).
Step 6: Cyclic dehypoxanthine futalosine => 1,4-Dihydroxy-6-naphthoate. Cyclic dehypoxanthine futalosine <=> 1,4-Dihydroxy-6-naphthoate + Glycerone (R08589, EC 4.1.99.29). Catalysed by 5,8-dihydroxy-2-naphthoate synthase: mqnD (Pla8534_45390).

Further reactions:
  4-Hydroxybenzoate + all-trans-Polyprenyl diphosphate => 4-Hydroxy-3-polyprenylbenzoate. all-trans-Polyprenyl diphosphate + 4-Hydroxybenzoate <=> 4-Hydroxy-3-polyprenylbenzoate + Diphosphate (R05000, EC 2.5.1.39). Catalysed by 4-hydroxybenzoate polyprenyltransferase: ubiA (Pla8534_22120).
  2-Methoxy-6-all-trans-polyprenyl-1,4-benzoquinol => 5-Methoxy-2-methyl-3-(all-trans-polyprenyl)benzene-1,4-diol. S-Adenosyl-L-methionine + 2-Methoxy-6-all-trans-polyprenyl-1,4-benzoquinol <=> S-Adenosyl-L-homocysteine + 5-Methoxy-2-methyl-3-(all-trans-polyprenyl)benzene-1,4-diol (R09737, EC 2.1.1.201). Catalysed by demethylmenaquinone methyltransferase / 2-methoxy-6-polyprenyl-1,4-benzoquinol methylase: ubiE_3 (Pla8534_22100).
  Demethylmenaquinol => Menaquinol. Demethylmenaquinol + S-Adenosyl-L-methionine <=> Menaquinol + S-Adenosyl-L-homocysteine (R09736, EC 2.1.1.163). Catalysed by demethylmenaquinone methyltransferase / 2-methoxy-6-polyprenyl-1,4-benzoquinol methylase: ubiE_3.
  4-Hydroxy-3-polyprenylbenzoate => 2-Polyprenylphenol. 2-Polyprenylphenol + CO2 <=> 4-Hydroxy-3-polyprenylbenzoate (R04985, EC 4.1.1.98). Catalysed by 4-hydroxy-3-polyprenylbenzoate decarboxylase: Pla8534_71470; flavin prenyltransferase: Pla8534_22110.
  2-Polyprenyl-6-methoxy-1,4-benzoquinone + S-Adenosyl-L-methionine <=> 2-Polyprenyl-3-methyl-6-methoxy-1,4-benzoquinone + S-Adenosyl-L-homocysteine (R08774). Catalysed by demethylmenaquinone methyltransferase / 2-methoxy-6-polyprenyl-1,4-benzoquinol methylase: ubiE_3.

Modules complete in this genome:
  Menaquinone biosynthesis, futalosine pathway (M00930)
